alpha-Linolenic acid metabolism - Mauremys reevesii (Reeves's turtle)
KEGG pathway mrv00592
Organism: Mauremys reevesii (Reeves's turtle) (Eukaryotes > Animals > Reptiles > Testudines)
Projected from a reference pathway through KEGG orthologs, so not all of it need apply to this organism.
Class: Metabolism > Lipid metabolism

Reactions:
OPC8-CoA => trans-2-Enoyl-OPC8-CoA. OPC8-CoA + FAD <=> trans-2-Enoyl-OPC8-CoA + FADH2 (R07888, EC 1.3.3.6). Catalysed by acyl-CoA oxidase: ACOX1 (120383297), ACOX3 (120406006).
3-Oxo-OPC8-CoA => OPC6-CoA. OPC6-CoA + Acetyl-CoA <=> CoA + 3-Oxo-OPC8-CoA (R07891, EC 2.3.1.16). Catalysed by acetyl-CoA acyltransferase 1: ACAA1 (120398793).
OPC6-CoA => trans-2-Enoyl-OPC6-CoA. OPC6-CoA + FAD <=> trans-2-Enoyl-OPC6-CoA + FADH2 (R07892, EC 1.3.3.6). Catalysed by acyl-CoA oxidase: ACOX1, ACOX3.
3-Oxo-OPC6-CoA => OPC4-CoA. OPC4-CoA + Acetyl-CoA <=> CoA + 3-Oxo-OPC6-CoA (R07895, EC 2.3.1.16). Catalysed by acetyl-CoA acyltransferase 1: ACAA1.
OPC4-CoA => trans-2-Enoyl-OPC4-CoA. OPC4-CoA + FAD <=> trans-2-Enoyl-OPC4-CoA + FADH2 (R07896, EC 1.3.3.6). Catalysed by acyl-CoA oxidase: ACOX1, ACOX3.
3-Oxo-OPC4-CoA => (+)-7-Isojasmonic acid CoA. (+)-7-Isojasmonic acid CoA + Acetyl-CoA <=> CoA + 3-Oxo-OPC4-CoA (R07899, EC 2.3.1.16). Catalysed by acetyl-CoA acyltransferase 1: ACAA1.
(9Z,12Z,15Z)-Octadecatrienoic acid => Stearidonic acid. (9Z,12Z,15Z)-Octadecatrienoic acid + Reduced acceptor + Oxygen <=> Stearidonic acid + Acceptor + 2 H2O (R07861, EC 1.14.19.-). Catalysed by acyl-CoA 6-desaturase (Delta-6 desaturase): 120403580.
Phosphatidylcholine => (9Z,12Z,15Z)-Octadecatrienoic acid. Phosphatidylcholine + H2O <=> 1-Acyl-sn-glycero-3-phosphocholine + (9Z,12Z,15Z)-Octadecatrienoic acid (R07859, EC 3.1.1.4). Catalysed by secretory phospholipase A2: PLA2G12B (120369488), PLA2G10 (120372808), LOC120383866 (120383866), PLA2G3 (120385887), PLA2G1B (120385957), PROCA1 (120387557), LOC120387728 (120387728), LOC120387729 (120387729), LOC120403628 (120403628); phospholipase B1, membrane-associated: PLB1 (120402058); cytosolic phospholipase A2: PLA2G4A (120370232), LOC120380092 (120380092), LOC120380093 (120380093), LOC120380100 (120380100), LOC120380338 (120380338), LOC120380930 (120380930), LOC120384955 (120384955), LOC120392593 (120392593), PLA2G4B (120403377), LOC120404423 (120404423), LOC120404471 (120404471), LOC120404486 (120404486), LOC120404503 (120404503), LOC120404532 (120404532), LOC120404546 (120404546), LOC120405295 (120405295); calcium-independent phospholipase A2: PLA2G6 (120384418); HRAS-like suppressor 3: 120368604, 120368605, 120368606, 120368607, 120369472, 120388009.
Phosphatidylcholine => (9Z,12Z,15Z)-Octadecatrienoic acid. Phosphatidylcholine + H2O <=> 2-Acyl-sn-glycero-3-phosphocholine + (9Z,12Z,15Z)-Octadecatrienoic acid (R07860, EC 3.1.1.32). Catalysed by HRAS-like suppressor 3: 120368604, 120368605, 120368606, 120368607, 120369472, 120388009.
